Transferases: transferring phosphorus-containing groups (EC 2.7) in the metabolic network rhea_SALTY of Salmonella typhimurium (strain LT2 / SGSC1412 / ATCC 700720)

- glutamate 5-kinase: ADP + L-glutamyl 5-phosphate <=> ATP + L-glutamate [generic compartment 1]. Genes: proB. EC 2.7.2.11
- hydroxyethylthiazole kinase: ADP + H(+) + 4-methyl-5-(2-phosphooxyethyl)-thiazole <=> ATP + 5-(2-hydroxyethyl)-4-methylthiazole [generic compartment 1]. Genes: thiM. EC 2.7.1.50
- homoserine kinase: ADP + O-phospho-L-homoserine + H(+) <=> ATP + L-homoserine [generic compartment 1]. Genes: thrB. EC 2.7.1.39
- L-threonine kinase: ADP + O-phospho-L-threonine + H(+) <=> ATP + L-threonine [generic compartment 1]. Genes: pduX. EC 2.7.1.177
- NAD(+) kinase: ADP + NADP(+) + H(+) <=> NAD(+) + ATP [generic compartment 1]. Genes: yfjB. EC 2.7.1.23
- phosphooxymethylpyrimidine kinase: 4-amino-2-methyl-5-(diphosphooxymethyl)pyrimidine + ADP <=> 4-amino-2-methyl-5-(phosphooxymethyl)pyrimidine + ATP [generic compartment 1]. Genes: thiD. EC 2.7.4.7
- pantothenate kinase: ADP + H(+) + (R)-4'-phosphopantothenate <=> ATP + (R)-pantothenate [generic compartment 1]. Genes: coaA. EC 2.7.1.33
- pyridoxal kinase: ADP + H(+) + pyridoxamine 5'-phosphate <=> ATP + pyridoxamine [generic compartment 1]. Genes: pdxK. EC 2.7.1.35
- pyridoxal kinase: ADP + pyridoxal 5'-phosphate + H(+) <=> ATP + pyridoxal [generic compartment 1]. Genes: pdxK or pdxY. EC 2.7.1.35
- pyridoxal kinase: ADP + H(+) + pyridoxine 5'-phosphate <=> ATP + pyridoxine [generic compartment 1]. Genes: pdxK. EC 2.7.1.35
- pyruvate kinase: ADP + H(+) + phosphoenolpyruvate <=> ATP + pyruvate [generic compartment 1]. Genes: pykF or pykA. EC 2.7.1.40
- shikimate kinase: ADP + 3-phosphoshikimate + H(+) <=> ATP + shikimate [generic compartment 1]. Genes: aroK or aroL. EC 2.7.1.71
- thymidine kinase: ADP + H(+) + dTMP <=> ATP + thymidine [generic compartment 1]. Genes: tdk. EC 2.7.1.21
- thiamine kinase: ADP + H(+) + thiamine phosphate <=> ATP + thiamine [generic compartment 1]. Genes: ycfN. EC 2.7.1.89
- thiamine-phosphate kinase: ADP + thiamine diphosphate <=> ATP + thiamine phosphate [generic compartment 1]. Genes: thiL. EC 2.7.4.16
- streptomycin 3''-adenylyltransferase: streptomycin + ATP <=> diphosphate + 3''-O-adenylylstreptomycin [generic compartment 1]. Genes: aadA. EC 2.7.7.47
- L-threonylcarbamoyladenylate synthase: hydrogencarbonate + ATP + L-threonine <=> diphosphate + L-threonylcarbamoyladenylate + H2O [generic compartment 1]. Genes: yrdC. EC 2.7.7.87
- autoinducer-2 kinase: (S)-4,5-dihydroxypentane-2,3-dione + ATP <=> ADP + (2S)-2-hydroxy-3,4-dioxopentyl phosphate + H(+) [generic compartment 1]. Genes: ydeV. EC 2.7.1.189
- anhydro-N-acetylmuramic acid kinase: N-acetyl-beta-D-muramate 6-phosphate + ADP + H(+) <=> ATP + 1,6-anhydro-N-acetyl-beta-muramate + H2O [generic compartment 1]. Genes: ydhH. EC 2.7.1.170
- mannose-1-phosphate guanylyltransferase: GTP + alpha-D-mannose 1-phosphate + H(+) <=> GDP-alpha-D-mannose + diphosphate [generic compartment 1]. Genes: manC or rfbM. EC 2.7.7.13
- selenide, water dikinase: selenophosphate + AMP + 2 H(+) + phosphate <=> hydrogenselenide + ATP + H2O [generic compartment 1]. Genes: selD. EC 2.7.9.3
- diguanylate cyclase: 2 GTP <=> 2 diphosphate + 3',3'-c-di-GMP [generic compartment 1]. Genes: STM1987. EC 2.7.7.65
- D-glycero-beta-D-manno-heptose-7-phosphate kinase: ADP + D-glycero-beta-D-manno-heptose 1,7-bisphosphate + H(+) <=> ATP + D-glycero-beta-D-manno-heptose 7-phosphate [generic compartment 1]. Genes: rfaE. EC 2.7.1.167
- 4-(cytidine 5'-diphospho)-2-C-methyl-D-erythritol kinase: ADP + 4-CDP-2-C-methyl-D-erythritol 2-phosphate + H(+) <=> ATP + 4-CDP-2-C-methyl-D-erythritol [generic compartment 1]. Genes: ipk. EC 2.7.1.148
- 2-C-methyl-D-erythritol 4-phosphate cytidylyltransferase: CTP + H(+) + 2-C-methyl-D-erythritol 4-phosphate <=> diphosphate + 4-CDP-2-C-methyl-D-erythritol [generic compartment 1]. Genes: ispD. EC 2.7.7.60
- L-tyrosyl-[protein] + ATP <=> rheaG:10137 + ADP [generic compartment 1]. Genes: wzc. EC 2.7.12.2, 2.7.10.2, 2.7.12.1, 2.7.10.1
- tRNA nucleotidyltransferase: tRNA(n) + a ribonucleoside 5'-diphosphate <=> tRNA(n+1) + phosphate [generic compartment 1]. Genes: rph. EC 2.7.7.56
- polynucleotide adenylyltransferase: RNA(n) + ATP <=> diphosphate + RNA(n)-3'-adenine ribonucleotide [generic compartment 1]. Genes: pcnB. EC 2.7.7.19
- holo-[acyl-carrier-protein] synthase: holo-[ACP] + adenosine 3',5'-bisphosphate <=> apo-[ACP] + CoA [generic compartment 1]. Genes: acpS or acpT. EC 2.7.8.7
- [protein-PII] uridylyltransferase: [protein-PII]-L-tyrosine + UTP <=> [protein-PII]-uridylyl-L-tyrosine + diphosphate [generic compartment 1]. Genes: glnD. EC 2.7.7.59
- CCA tRNA nucleotidyltransferase: a tRNA precursor + 2 CTP + ATP <=> a tRNA with a 3' CCA end + 3 diphosphate [generic compartment 1]. Genes: cca. EC 2.7.7.72
- non-specific serine/threonine protein kinase: O-phospho-L-seryl-[protein] + ADP <=> L-seryl-[protein] + ATP [generic compartment 1]. Genes: yihE. EC 2.7.11.1
- nucleoside-diphosphate kinase: ADP + a ribonucleoside 5'-triphosphate <=> ATP + a ribonucleoside 5'-diphosphate [generic compartment 1]. Genes: ndk. EC 2.7.4.6
- [glutamine synthetase] adenylyltransferase: [glutamine synthetase]-L-tyrosine + ATP <=> [glutamine synthetase]-O(4)-(5'-adenylyl)-L-tyrosine + diphosphate [generic compartment 1]. Genes: glnE. EC 2.7.7.42
- ATP-polyphosphate phosphotransferase: [phosphate](n+1) + ADP <=> [phosphate](n) + ATP [generic compartment 1]. Genes: ppk. EC 2.7.4.1
- DNA-directed RNA polymerase: RNA(n) + a ribonucleoside 5'-triphosphate <=> diphosphate + RNA(n+1) [generic compartment 1]. Genes: rpoA or rpoB or rpoC or rpoZ. EC 2.7.7.6
- polyribonucleotide nucleotidyltransferase: RNA(n) + a ribonucleoside 5'-diphosphate <=> RNA(n+1) + phosphate [generic compartment 1]. Genes: pnp. EC 2.7.7.8
- DNA-directed DNA polymerase: diphosphate + DNA(n+1) <=> DNA(n) + a 2'-deoxyribonucleoside 5'-triphosphate [generic compartment 1]. Genes: polA or dnaE or dnaQ or dnaX or dinP. EC 2.7.7.7
- 3-deoxy-manno-octulosonate cytidylyltransferase: CTP + 3-deoxy-alpha-D-manno-oct-2-ulosonate <=> diphosphate + CMP-3-deoxy-beta-D-manno-octulosonate [generic compartment 1]. Genes: kdsB. EC 2.7.7.38
- N-acylmannosamine kinase: ADP + an N-acyl-D-mannosamine 6-phosphate <=> ATP + an N-acyl-D-mannosamine [generic compartment 1]. Genes: nanK. EC 2.7.1.60
- phosphoenolpyruvate--protein phosphotransferase: L-histidyl-[protein] + phosphoenolpyruvate <=> N(pros)-phospho-L-histidyl-[protein] + pyruvate [generic compartment 1]. Genes: ptsP or ptsI. EC 2.7.3.9
- Kdo2-lipid A phosphoethanolamine 7''-transferase: a 1,2-diacyl-sn-glycero-3-phosphoethanolamine + alpha-Kdo-(2->4)-alpha-Kdo-(2->6)-lipid A (E. coli) <=> a 1,2-diacyl-sn-glycerol + 7-O-[2-aminoethoxy(hydroxy)phosphoryl]-alpha-Kdo-(2->4)-alpha-Kdo-(2->6)-lipid A [generic compartment 1]. Genes: yhjW. EC 2.7.8.42
- FAD:protein FMN transferase: L-threonyl-[protein] + FAD <=> FMN-L-threonyl-[protein] + AMP [generic compartment 1]. Genes: apbE. EC 2.7.1.180
- [isocitrate dehydrogenase (NADP(+))] kinase: L-seryl-[isocitrate dehydrogenase] + ATP <=> O-phospho-L-seryl-[isocitrate dehydrogenase] + ADP [generic compartment 1]. Genes: aceK. EC 2.7.11.5
- molybdopterin-synthase adenylyltransferase: [molybdopterin-synthase sulfur-carrier protein]-C-terminal Gly-Gly-AMP + diphosphate <=> [molybdopterin-synthase sulfur-carrier protein]-C-terminal Gly-Gly + ATP [generic compartment 1]. Genes: moeB. EC 2.7.7.80
- [glutamine synthetase]-adenylyl-L-tyrosine phosphorylase: [glutamine synthetase]-L-tyrosine + ADP <=> [glutamine synthetase]-O(4)-(5'-adenylyl)-L-tyrosine + phosphate [generic compartment 1]. Genes: glnE. EC 2.7.7.89
- nucleoside-diphosphate kinase: ADP + a 2'-deoxyribonucleoside 5'-triphosphate <=> ATP + a 2'-deoxyribonucleoside 5'-diphosphate [generic compartment 1]. Genes: ndk. EC 2.7.4.6
- aminoimidazole riboside kinase: 5-amino-1-(5-phospho-beta-D-ribosyl)imidazole + ADP + H(+) <=> ATP + 5-amino-1-(beta-D-ribosyl)imidazole [generic compartment 1]. Genes: STM4066. EC 2.7.1.223
- [pyruvate, water dikinase] kinase: [pyruvate, water dikinase] + ADP <=> [pyruvate, water dikinase]-phosphate + AMP [generic compartment 1]. Genes: ydiA. EC 2.7.11.33
- non-specific serine/threonine protein kinase: L-threonyl-[protein] + ATP <=> O-phospho-L-threonyl-[protein] + ADP [generic compartment 1]. Genes: yihE. EC 2.7.11.1
- Kdo2-lipid A phosphoethanolamine 7''-transferase: alpha-Kdo-(2->4)-alpha-Kdo-(2->6)-lipid IVA (E. coli) + a 1,2-diacyl-sn-glycero-3-phosphoethanolamine <=> a 1,2-diacyl-sn-glycerol + 7-O-[2-aminoethoxy(hydroxy)phosphoryl]-alpha-Kdo-(2->4)-alpha-Kdo-(2->6)-lipid IVA (E. coli) [generic compartment 1]. Genes: yhjW. EC 2.7.8.42
- ([Pyruvate, water dikinase] phosphate) phosphotransferase: [pyruvate, water dikinase] + diphosphate <=> [pyruvate, water dikinase]-phosphate + phosphate [generic compartment 1]. Genes: ydiA. EC 2.7.4.28
- protein adenylyltransferase: L-tyrosyl-[protein] + ATP <=> O-(5'-adenylyl)-L-tyrosyl-[protein] + diphosphate [generic compartment 1]. Genes: fic or ydiU. EC 2.7.7.108
- protein adenylyltransferase: L-threonyl-[protein] + ATP <=> 3-O-(5'-adenylyl)-L-threonyl-[protein] + diphosphate [generic compartment 1]. Genes: fic or ydiU. EC 2.7.7.108
- protein adenylyltransferase: 3-O-(5'-adenylyl)-L-seryl-[protein] + diphosphate <=> L-seryl-[protein] + ATP [generic compartment 1]. Genes: ydiU. EC 2.7.7.108
- guanylate kinase: GMP + ATP <=> GDP + ADP [generic compartment 1]. Genes: gmk. EC 2.7.4.8
- hydroxymethylpyrimidine kinase: 4-amino-2-methyl-5-(phosphooxymethyl)pyrimidine + ADP + H(+) <=> 4-amino-5-hydroxymethyl-2-methylpyrimidine + ATP [generic compartment 1]. Genes: thiD. EC 2.7.1.49
- nicotinate-nucleotide adenylyltransferase: deamido-NAD(+) + diphosphate <=> nicotinate beta-D-ribonucleotide + ATP + H(+) [generic compartment 1]. Genes: nadD. EC 2.7.7.18
- ribosylnicotinamide kinase: beta-nicotinamide D-riboside + ATP <=> ADP + H(+) + beta-nicotinamide D-ribonucleotide [generic compartment 1]. Genes: nadR. EC 2.7.1.22
- sulfate adenylyltransferase: adenosine 5'-phosphosulfate + diphosphate <=> ATP + H(+) + sulfate [generic compartment 1]. Genes: cysD or cysN. EC 2.7.7.4
- UMP kinase: UDP + ADP <=> UMP + ATP [generic compartment 1]. Genes: pyrH. EC 2.7.4.22
- uridine/cytidine kinase: uridine + ATP <=> ADP + UMP + H(+) [generic compartment 1]. Genes: udk. EC 2.7.1.48
- ribose-phosphate diphosphokinase: alpha-D-ribofuranose 5-phosphate + ATP <=> 5-phospho-alpha-D-ribose 1-diphosphate + AMP + 3 H(+) [generic compartment 1]. Genes: prsA. EC 2.7.6.1
- CDP-diacylglycerol--glycerol-3-phosphate 1-phosphatidyltransferase: CMP + a 1,2-diacyl-sn-glycero-3-phospho-(1'-sn-glycero-3'-phosphate) <=> a CDP-1,2-diacyl-sn-glycerol + sn-glycerol 3-phosphate [generic compartment 1]. Genes: pgsA. EC 2.7.8.5
- adenylyl-sulfate kinase: adenosine 5'-phosphosulfate + ATP <=> 3'-phosphoadenylyl sulfate + ADP + H(+) [generic compartment 1]. Genes: cysC. EC 2.7.1.25
- pantetheine-phosphate adenylyltransferase: 3'-dephospho-CoA + diphosphate <=> ATP + H(+) + (R)-4'-phosphopantetheine [generic compartment 1]. Genes: kdtB. EC 2.7.7.3
- (d)CMP kinase: CDP + ADP <=> CMP + ATP [generic compartment 1]. Genes: cmk. EC 2.7.4.25
- dephospho-CoA kinase: 3'-dephospho-CoA + ATP <=> ADP + CoA + H(+) [generic compartment 1]. Genes: yacE. EC 2.7.1.24
- phosphoglycerate kinase: (2R)-3-phospho-glyceroyl phosphate + ADP <=> ATP + (2R)-3-phosphoglycerate [generic compartment 1]. Genes: pgk. EC 2.7.2.3
- glycerol kinase: ADP + sn-glycerol 3-phosphate + H(+) <=> ATP + glycerol [generic compartment 1]. Genes: glpK. EC 2.7.1.30
- UDP-N-acetylglucosamine diphosphorylase: UTP + N-acetyl-alpha-D-glucosamine 1-phosphate + H(+) <=> diphosphate + UDP-N-acetyl-alpha-D-glucosamine [generic compartment 1]. Genes: glmU. EC 2.7.7.23
- phospho-N-acetylmuramoyl-pentapeptide-transferase: UMP + di-trans,octa-cis-undecaprenyl diphospho-N-acetyl-alpha-D-muramoyl-L-alanyl-D-glutamyl-meso-2,6-diaminopimeloyl-D-alanyl-D-alanine <=> di-trans,octa-cis-undecaprenyl phosphate + UDP-N-acetyl-alpha-D-muramoyl-L-alanyl-gamma-D-glutamyl-meso-2,6-diaminopimeloyl-D-alanyl-D-alanine [generic compartment 1]. Genes: mraY. EC 2.7.8.13
- UDP-N-acetylglucosamine--undecaprenyl-phosphate N-acetylglucosaminephosphotransferase: N-acetyl-alpha-D-glucosaminyl-di-trans,octa-cis-undecaprenyl diphosphate + UMP <=> UDP-N-acetyl-alpha-D-glucosamine + di-trans,octa-cis-undecaprenyl phosphate [generic compartment 1]. Genes: rfe. EC 2.7.8.33
- molybdenum cofactor guanylyltransferase: GTP + Mo-molybdopterin + H(+) <=> diphosphate + Mo-molybdopterin guanine dinucleotide [generic compartment 1]. Genes: mobA. EC 2.7.7.77
- glucose-1-phosphate thymidylyltransferase: diphosphate + dTDP-alpha-D-glucose <=> alpha-D-glucose 1-phosphate + H(+) + dTTP [generic compartment 1]. Genes: rfbA. EC 2.7.7.24
- glucose-1-phosphate adenylyltransferase: diphosphate + ADP-alpha-D-glucose <=> alpha-D-glucose 1-phosphate + ATP + H(+) [generic compartment 1]. Genes: glgC. EC 2.7.7.27
- 6-phosphofructokinase: beta-D-fructose 6-phosphate + ATP <=> ADP + beta-D-fructose 1,6-bisphosphate + H(+) [generic compartment 1]. Genes: pfkA. EC 2.7.1.11
- ribulokinase: ADP + D-ribulose 5-phosphate + H(+) <=> ATP + D-ribulose [generic compartment 1]. Genes: araB. EC 2.7.1.16
- ribulokinase: ADP + H(+) + L-ribulose 5-phosphate <=> ATP + L-ribulose [generic compartment 1]. Genes: araB. EC 2.7.1.16
- undecaprenyl-phosphate galactose phosphotransferase: UDP-alpha-D-galactose + di-trans,octa-cis-undecaprenyl phosphate <=> UMP + alpha-D-galactosyl-di-trans,octa-cis-undecaprenyl diphosphate [generic compartment 1]. Genes: rfbP. EC 2.7.8.6
- adenosylcobinamide-GDP ribazoletransferase: GMP + adenosylcobalamin 5'-phosphate + H(+) <=> alpha-ribazole 5'-phosphate + adenosylcob(III)inamide-GDP [generic compartment 1]. Genes: cobS. EC 2.7.8.26
- deoxyribokinase: ADP + 2-deoxy-D-ribose 5-phosphate + H(+) <=> ATP + 2-deoxy-D-ribose [generic compartment 1]. Genes: STM3793. EC 2.7.1.229
- UTP--glucose-1-phosphate uridylyltransferase: UTP + alpha-D-glucose 1-phosphate + H(+) <=> diphosphate + UDP-alpha-D-glucose [generic compartment 1]. Genes: galF. EC 2.7.7.9
- UDP-glucose--hexose-1-phosphate uridylyltransferase: UDP-alpha-D-galactose + alpha-D-glucose 1-phosphate <=> UDP-alpha-D-glucose + alpha-D-galactose 1-phosphate [generic compartment 1]. Genes: galT. EC 2.7.7.12
- adenosylcobinamide-GDP ribazoletransferase: GMP + adenosylcob(III)alamin + H(+) <=> adenosylcob(III)inamide-GDP + alpha-ribazole [generic compartment 1]. Genes: cobS. EC 2.7.8.26
- L-fuculokinase: ADP + L-fuculose 1-phosphate + H(+) <=> L-fuculose + ATP [generic compartment 1]. Genes: fucK. EC 2.7.1.51
- rhamnulokinase: ADP + L-rhamnulose 1-phosphate + H(+) <=> L-rhamnulose + ATP [generic compartment 1]. Genes: rhaB. EC 2.7.1.5
- glucose-1-phosphate cytidylyltransferase: CTP + alpha-D-glucose 1-phosphate + H(+) <=> diphosphate + CDP-alpha-D-glucose [generic compartment 1]. Genes: rfbF. EC 2.7.7.33
- D-threonate 4-kinase: ADP + 4-O-phospho-D-threonate + H(+) <=> D-threonate + ATP [generic compartment 1]. Genes: STM0162. EC 2.7.1.219
- 3-dehydrotetronate 4-kinase: ADP + 3-dehydro-4-O-phospho-L-erythronate + H(+) <=> ATP + 3-dehydro-L-erythronate [generic compartment 1]. Genes: ygbK. EC 2.7.1.217
- 3-dehydrotetronate 4-kinase: ADP + 3-dehydro-4-O-phospho-D-erythronate + H(+) <=> ATP + 3-dehydro-D-erythronate [generic compartment 1]. Genes: ygbK. EC 2.7.1.217
- adenosylcobinamide kinase: GDP + adenosylcob(III)inamide phosphate + H(+) <=> GTP + adenosylcob(III)inamide [generic compartment 1]. Genes: cobU. EC 2.7.1.156
- N-acetylglucosamine kinase: ADP + N-acetyl-beta-D-glucosamine 6-phosphate + H(+) <=> N-acetyl-D-glucosamine + ATP [generic compartment 1]. Genes: ycfX. EC 2.7.1.59
- adenosylcobinamide-phosphate guanylyltransferase: GTP + adenosylcob(III)inamide phosphate + H(+) <=> diphosphate + adenosylcob(III)inamide-GDP [generic compartment 1]. Genes: cobU. EC 2.7.7.62
- adenosylcobinamide kinase: ADP + adenosylcob(III)inamide phosphate + H(+) <=> adenosylcob(III)inamide + ATP [generic compartment 1]. Genes: cobU. EC 2.7.1.156
- uridine/cytidine kinase: CMP + ADP + H(+) <=> cytidine + ATP [generic compartment 1]. Genes: udk. EC 2.7.1.48
- glucokinase: ADP + D-glucose 6-phosphate + H(+) <=> D-glucose + ATP [generic compartment 1]. Genes: glk. EC 2.7.1.2
- D-glycero-beta-D-manno-heptose 1-phosphate adenylyltransferase: ADP-D-glycero-beta-D-manno-heptose + diphosphate <=> D-glycero-beta-D-manno-heptose 1-phosphate + ATP + H(+) [generic compartment 1]. Genes: rfaE. EC 2.7.7.70
- galactokinase: ADP + alpha-D-galactose 1-phosphate + H(+) <=> alpha-D-galactose + ATP [generic compartment 1]. Genes: galK. EC 2.7.1.6
- acetylglutamate kinase: ADP + N-acetyl-L-glutamyl 5-phosphate <=> ATP + N-acetyl-L-glutamate [generic compartment 1]. Genes: argB. EC 2.7.2.8
- tetraacyldisaccharide 4'-kinase: ADP + a lipid IVA <=> a lipid A disaccharide + ATP [generic compartment 1]. Genes: lpxK. EC 2.7.1.130
- lipopolysaccharide core heptose(I) kinase: ADP + an L-alpha-D-Hep-(1->3)-4-O-phospho-L-alpha-D-Hep-(1->5)-[alpha-Kdo-(2->4)]-alpha-Kdo-(2->6)-lipid A <=> ATP + an L-alpha-D-Hep-(1->3)-L-alpha-D-Hep-(1->5)-[alpha-Kdo-(2->4)]-alpha-Kdo-(2->6)-lipid A [generic compartment 1]. Genes: rfaP. EC 2.7.1.235
- acetate kinase: ADP + acetyl phosphate <=> ATP + acetate [generic compartment 1]. Genes: ackA or eutP or eutQ. EC 2.7.2.1
- adenylate kinase: 2 ADP <=> AMP + ATP [generic compartment 1]. Genes: adk. EC 2.7.4.3
- nicotinamide-nucleotide adenylyltransferase: diphosphate + NAD(+) <=> ATP + H(+) + beta-nicotinamide D-ribonucleotide [generic compartment 1]. Genes: nadR. EC 2.7.7.1
- propionate kinase: propanoate + ATP <=> ADP + propanoyl phosphate [generic compartment 1]. Genes: pduW or tdcD. EC 2.7.2.15
- (d)CMP kinase: ADP + dCDP <=> ATP + dCMP [generic compartment 1]. Genes: cmk. EC 2.7.4.25
- dTMP kinase: ADP + dTDP <=> ATP + dTMP [generic compartment 1]. Genes: tmk. EC 2.7.4.9
